Pathway: Xylene degradation - Planococcus halocryophilus
KEGG pathway phc00622
Organism: Planococcus halocryophilus (Prokaryotes > Bacteria > Bacilli > Planococcus)
Projected from a reference pathway through KEGG orthologs, so not all of it need apply to this organism.
Class: Metabolism > Xenobiotics biodegradation and metabolism

## Reactions
* 4-Methylcatechol => 2-Hydroxy-5-methyl-cis,cis-muconic semialdehyde. 4-Methylcatechol + Oxygen <=> 2-Hydroxy-5-methyl-cis,cis-muconic semialdehyde (R05295, EC 1.13.11.2). Catalysed by catechol 2,3-dioxygenase: BBI08_14550.
* 2-Hydroxy-5-methyl-cis,cis-muconate <=> 2-Oxo-5-methyl-cis-muconate (R05389, EC 5.3.2.6). Catalysed by 4-oxalocrotonate tautomerase: BBI08_09490.
* 2,3-Dihydroxytoluene => 2-Hydroxy-6-keto-2,4-heptadienoate. 2,3-Dihydroxytoluene + Oxygen <=> 2-Hydroxy-6-keto-2,4-heptadienoate (R04089, EC 1.13.11.2). Catalysed by catechol 2,3-dioxygenase: BBI08_14550.

## Compounds on the reference map, across all species
Pyruvate; Acetyl-CoA; Acetaldehyde; Propanoyl-CoA; Propanal; 2-Hydroxy-2,4-pentadienoate; Toluate; 2,3-Dihydroxytoluene; 4-Hydroxy-2-oxopentanoate; 2-Hydroxy-6-keto-2,4-heptadienoate; p-Cymene; p-Cumic alcohol; 4-Isopropylbenzaldehyde; p-Cumate; cis-2,3-Dihydroxy-2,3-dihydro-p-cumate; 2,3-Dihydroxy-p-cumate; 2-Hydroxy-3-carboxy-6-oxo-7-methylocta-2,4-dienoate; 2-Hydroxy-6-oxo-7-methylocta-2,4-dienoate; 1,6-Dihydroxy-5-methylcyclohexa-2,4-dienecarboxylate; cis-1,2-Dihydroxy-4-methylcyclohexa-3,5-diene-1-carboxylate; 4-Methylcatechol; 1,2-Dihydroxy-6-methylcyclohexa-3,5-dienecarboxylate; p-Xylene; 4-Methylbenzyl alcohol; p-Tolualdehyde; 2-Hydroxy-5-methyl-cis,cis-muconic semialdehyde; 4-Hydroxy-2-oxohexanoic acid; m-Xylene; 3-Methylbenzaldehyde; m-Methylbenzoate; o-Xylene; 2-Methylbenzyl alcohol; 2-Methylbenzaldehyde; o-Toluate; 3-Methylbenzyl alcohol; 2-Hydroxy-5-methyl-cis,cis-muconate; 2-Oxo-5-methyl-cis-muconate; 2-Hydroxy-cis-hex-2,4-dienoate

## Related pathways
* Glycolysis / Gluconeogenesis; Citrate cycle (TCA cycle); Propanoate metabolism
